# Amino acid metabolism > degradation > branched-chain amino acid > 3-hydroxyisobutyryl-CoA hydrolase (CHY)

Organism: Setaria viridis
Source: MapMan bin assignment (PLAZA 5.0)

Genes assigned to this bin (4):
LOC117840122 LOC117833982 LOC117838617 Sevir.8G183300

Identifier: 4.2.7.4
Parent bin: Amino acid metabolism > degradation > branched-chain amino acid
